PI3K-Akt signaling pathway - Lipotes vexillifer (Yangtze River dolphin)
KEGG pathway lve04151
Organism: Lipotes vexillifer (Yangtze River dolphin) (Eukaryotes > Animals > Mammals > Artiodactyla)
Genes are placed on KEGG's reference pathway by orthology. The organism may not use every step.
Class: Environmental Information Processing > Signal transduction

The phosphatidylinositol 3' -kinase(PI3K)-Akt signaling pathway is activated by many types of cellular stimuli or toxic insults and regulates fundamental cellular functions such as transcription, translation, proliferation, growth, and survival. The binding of growth factors to their receptor tyrosine kinase (RTK) or G protein-coupled receptors (GPCR) stimulates class Ia and Ib PI3K isoforms, respectively. PI3K catalyzes the production of phosphatidylinositol-3,4,5-triphosphate (PIP3) at the cell membrane. PIP3 in turn serves as a second messenger that helps to activate Akt. Once active, Akt can control key cellular processes by phosphorylating substrates involved in apoptosis, protein synthesis, metabolism, and cell cycle.

[Interactions and regulation (reference wiring, genes placed by orthology)]
STK11 activates PRKAA2/PRKAA1.
PRKAA2/PRKAA1 activates the complex of TSC2 + TSC1.
The complex of TSC2 + TSC1 inhibits RHEB/103069618 [RHEB].
RHEB/103069618 [RHEB] activates the complex of RPTOR + MTOR + MLST8.
The complex of RPTOR + MTOR + MLST8 inhibits EIF4EBP1 by phosphorylation.
EIF4EBP1 inhibits EIF4E2/EIF4E/EIF4E1B.
AMP activates PRKAA2/PRKAA1.
DDIT4 indirectly activates the complex of TSC2 + TSC1.
MTOR activates RPS6KB2/RPS6KB1 by phosphorylation.
RPS6KB2/RPS6KB1 activates EIF4B and RPS6 by phosphorylation.
EGF group (EGF, TGFA, EREG, AREG, FGF1, FGF2, FGF8, FGF5, FGF18, FGF16, FGF6, FGF3, FGF10, FGF7, FGF22, FGF17, FGF4, FGF20, FGF9, FGF21, FGF23, NGF, BDNF, NTF3, NTF4, INS, IGF1, IGF2, PDGFA, PDGFB, PDGFC, PDGFD, CSF1, KITLG, FLT3LG, VEGFA, VEGFB, PGF, VEGFC, VEGFD, HGF, ANGPT1, ANGPT2, ANGPT4, EFNA2, EFNA1, EFNA3, EFNA4, EFNA5, GDNF, NRTN, ARTN, PSPN, 103081170 [FGF19]) activates EGFR group (EGFR, ERBB2, ERBB3, ERBB4, FGFR1, FGFR2, FGFR3, FGFR4, NGFR, NTRK1, INSR, IGF1R, PDGFRA, PDGFRB, KIT, FLT3, FLT1, FLT4, KDR, MET, TEK, EPHA2, RET, 103069787 [NTRK2]).
EGFR group activates GRB2 and IRS1.
GRB2 activates SOS1/SOS2.
SOS1/SOS2 activates HRAS/KRAS/NRAS.
HRAS/KRAS/NRAS activates RAF1 and PIK3CA group (PIK3CA, PIK3CB, PIK3CD, PIK3R1, PIK3R3, PIK3R2).
RAF1 activates MAP2K1/MAP2K2 by phosphorylation.
MAP2K1/MAP2K2 activates MAPK1/MAPK3 by phosphorylation.
PIK3CA group activates Phosphatidylinositol-3,4,5-trisphosphate.
Phosphatidylinositol-3,4,5-trisphosphate activates PDPK1 and AKT3/AKT1/AKT2.
PDPK1 activates RPS6KB2/RPS6KB1, PRKCA, PKN1/PKN2/PKN3, SGK1/SGK2/SGK3 and AKT3/AKT1/AKT2 by phosphorylation.
AKT3/AKT1/AKT2 activates NOS3, CREB1 group (CREB1, ATF2, ATF4, CREB3L2, CREB3L4, CREB3, CREB3L1, CREB3L3, CREB5, ATF6B), IKBKG/CHUK/IKBKB and MDM2 by phosphorylation.
AKT3/AKT1/AKT2 inhibits RAF1, GSK3B, CDKN1A, CDKN1B, FOXO3, BAD, CASP9, the complex of TSC2 + TSC1 and NR4A1 by phosphorylation.
AKT3/AKT1/AKT2 is linked to BRCA1/103073470 [BRCA1] (relation type not given).
GSK3B inhibits GYS2/GYS1, MYC and CCND1 by phosphorylation.
CDKN1B inhibits the complex of CDK2/CDK4/CDK6 + CCND1 group (CCND1, CCND2, CCND3, CCNE1, CCNE2).
CDKN1A inhibits the complex of CDK2/CDK4/CDK6 + CCND1 group.
BAD inhibits BCL2L1 and BCL2.
FOXO3 induces expression of CDKN1B, RBL2, PCK1/PCK2, G6PC3/G6PC1/G6PC2, FASLG and BCL2L11.
NR4A1 inhibits RXRA and BCL2.
IKBKG/CHUK/IKBKB indirectly activates NFKB1/RELA.
NFKB1/RELA induces expression of BCL2L1 and MYB.
CREB1 group induces expression of BCL2 and MCL1.
MDM2 inhibits TP53.
IRS1 activates PIK3CA group.
TLR2/TLR4 activates RAC1.
RAC1 activates PIK3CA group.
PPP2CA group (PPP2CA, PPP2CB, PPP2R1B, PPP2R1A, PPP2R2C, PPP2R2B, PPP2R2A, PPP2R2D, PPP2R3A, PPP2R3B, PPP2R3C, PPP2R5E, PPP2R5B, PPP2R5A, PPP2R5D, PPP2R5C) inhibits AKT3/AKT1/AKT2 by dephosphorylation.
GH1 group (GH1, PRL, OSM, IL2, IL3, IL6, IL4, IL7, IFNB1, EPO, CSF3, 103068617 [IFNA], 103069181 [IFNA], 103069739 [IFNA], 103073219 [IFNA], 103090661 [IFNA], 103091202 [IFNA]) activates the complex of GHR group (GHR, PRLR, IL2RA, IL2RB, IL2RG, IL3RA, IL6R, IL4R, IL7R, IFNAR1, IFNAR2, EPOR, CSF3R, 103081180 [OSMR]) + JAK1/JAK2/JAK3.
103075075 [IGH]/103075361 [IGH] binds SYK.
SYK activates CD19 by phosphorylation.
The complex of CD19 + PIK3AP1 activates PIK3CA group.
JAK1/JAK2/JAK3 activates PIK3CA group.
THEM4 inhibits AKT3/AKT1/AKT2.
VWF group (VWF, THBS1, THBS3, THBS4, THBS2, COMP, LAMC1, LAMB1, LAMA2, LAMA1, FN1, COL1A2, COL1A1, COL2A1, COL4A6, COL4A3, COL4A4, COL4A1, COL4A2, COL4A5, COL6A6, COL6A3, COL6A2, COL6A1, COL9A3, COL9A2, COL9A1, LAMA5, LAMA3, LAMA4, LAMB2, LAMB3, LAMB4, LAMC2, LAMC3, CHAD, RELN, SPP1, VTN, TNC, TNXB, TNR, TNN, IBSP, 103088616 [COL6A], 103088885 [COL6A]) activates the complex of ITGA2B group (ITGA2B, ITGA1, ITGA2, ITGA3, ITGA4, ITGA5, ITGA6, ITGAV, ITGA7, ITGA8, ITGA9, ITGA10, ITGA11) + ITGB1 group (ITGB1, ITGB3, ITGB4, ITGB5, ITGB6, ITGB7, ITGB8) + PTK2.
PTK2 activates PIK3CA group.
MAGI1 activates PTEN.
PTEN inhibits Phosphatidylinositol-3,4,5-trisphosphate by dephosphorylation.
The complex of HSP90AB1/HSP90AA1/HSP90B1 + CDC37 activates AKT3/AKT1/AKT2.
CRTC2 activates AKT3/AKT1/AKT2 by phosphorylation.
PHLPP1/PHLPP2 inhibits AKT3/AKT1/AKT2 by dephosphorylation.
TCL1A/TCL1B/MTCP1 activates AKT3/AKT1/AKT2.
YWHAB group (YWHAB, YWHAZ, YWHAQ, YWHAE, YWHAH, YWHAG, 103074001 [YWHAB_Q_Z], 103084253 [YWHAG_H]) inhibits FOXO3 and BAD.
The complex of GNB1 group (GNB1, GNB2, GNB3, GNB4, GNB5, GNG2, GNG3, GNG4, GNG8, GNG10, GNG11, GNG13, GNGT1, 103069500 [GNG5], 103075492 [GNG5], 103089724 [GNGT1]) + F2R group (F2R, CHRM1, CHRM2, LPAR1, LPAR2, LPAR3, LPAR4, LPAR5, LPAR6) activates PIK3CG/PIK3R6/PIK3R5.
PIK3CG/PIK3R6/PIK3R5 activates Phosphatidylinositol-3,4,5-trisphosphate.

[Genes]
PRL (103068298): prolactin-like isoform X1 [K05439]
GNGT1 (103068413): guanine nucleotide-binding protein G(T) subunit gamma-T1 [K04548]
TEK (103068442): angiopoietin-1 receptor isoform X1 [K05121; EC 2.7.10.1]
HSP90AB1 (103068450): heat shock protein HSP 90-beta isoform X1 [K04079]
ITGA10 (103068454): integrin alpha-10 isoform X1 [K06586]
AREG (103068554): amphiregulin isoform X1 [K09782]
103068617: interferon alpha-1-like [K05414]
NFKB1 (103068644): nuclear factor NF-kappa-B p105 subunit isoform X1 [K02580]
GNG11 (103068686): guanine nucleotide-binding protein G(I)/G(S)/G(O) subunit gamma-11 [K04546]
NRAS (103068734): GTPase NRas [K07828]
PPP2R1B (103068746): serine/threonine-protein phosphatase 2A 65 kDa regulatory subunit A beta isoform isoform X1 [K03456]
GNG2 (103068747): guanine nucleotide-binding protein G(I)/G(S)/G(O) subunit gamma-2 [K07826]
IFNAR1 (103068842): interferon alpha/beta receptor 1 [K05130]
THBS3 (103068905): thrombospondin-3 [K04659]
AKT3 (103068921): RAC-gamma serine/threonine-protein kinase isoform X1 [K04456; EC 2.7.11.1]
IL4 (103069012): interleukin-4 [K05430]
FGF8 (103069069): fibroblast growth factor 8 isoform X1 [K04358]
ATF6B (103069101): cyclic AMP-dependent transcription factor ATF-6 beta isoform X1 [K09049]
IFNAR2 (103069127): LOW QUALITY PROTEIN: interferon alpha/beta receptor 2 [K05131]
RET (103069161): proto-oncogene tyrosine-protein kinase receptor Ret [K05126; EC 2.7.10.1]
103069181: interferon alpha-1-like [K05414]
PRKAA2 (103069202): 5'-AMP-activated protein kinase catalytic subunit alpha-2 [K07198; EC 2.7.11.31]
EREG (103069204): proepiregulin [K09784]
GNB1 (103069235): guanine nucleotide-binding protein G(I)/G(S)/G(T) subunit beta-1 isoform X1 [K04536]
COL1A2 (103069249): collagen type I alpha [K06236]
FGF5 (103069327): fibroblast growth factor 5 [K04358]
CHAD (103069406): chondroadherin isoform X1 [K06248]
GHR (103069416): growth hormone receptor isoform X1 [K05080]
PIK3CG (103069455): LOW QUALITY PROTEIN: phosphatidylinositol 4,5-bisphosphate 3-kinase catalytic subunit gamma isoform [K21289; EC 2.7.1.153]
103069500: guanine nucleotide-binding protein G(I)/G(S)/G(O) subunit gamma-5 [K04542]
PPP2R5E (103069560): serine/threonine-protein phosphatase 2A 56 kDa regulatory subunit epsilon isoform isoform X1 [K11584]
EFNA2 (103069563): ephrin-A2 [K05462]
103069618: Ras homolog enriched in brain [K07208]
MYB (103069638): transcriptional activator Myb isoform X1 [K09420]
103069739: interferon alpha-1-like [K05414]
103069787: BDNF/NT-3 growth factors receptor-like isoform X1 [K04360; EC 2.7.10.1]
FGFR1 (103069902): fibroblast growth factor receptor 1 isoform X1 [K04362; EC 2.7.10.1]
MAPK1 (103070260): mitogen-activated protein kinase 1 isoform X1 [K04371; EC 2.7.11.24]
G6PC3 (103070284): glucose-6-phosphatase 3 [K01084; EC 3.1.3.9]
ITGB3 (103070292): integrin beta-3 isoform X1 [K06493]
COL6A6 (103070306): LOW QUALITY PROTEIN: collagen alpha-6(VI) chain [K06238]
PIK3R1 (103070370): phosphatidylinositol 3-kinase regulatory subunit alpha isoform X1 [K02649]
EFNA1 (103070557): ephrin-A1 [K05462]
COL4A6 (103070575): collagen alpha-6(IV) chain [K06237]
CHRM2 (103070593): muscarinic acetylcholine receptor M2 [K04130]
CHRM1 (103070656): muscarinic acetylcholine receptor M1 isoform X1 [K04129]
CDKN1B (103070701): cyclin-dependent kinase inhibitor 1B [K06624]
ITGB1 (103070821): integrin beta-1 isoform X1 [K05719]
LAMA4 (103070825): laminin subunit alpha-4 isoform X1 [K06241]
KIT (103070834): mast/stem cell growth factor receptor Kit isoform X1 [K05091; EC 2.7.10.1]
STK11 (103070931): serine/threonine-protein kinase STK11 [K07298; EC 2.7.11.1]
PPP2R2C (103070944): serine/threonine-protein phosphatase 2A 55 kDa regulatory subunit B gamma isoform [K04354]
IL2RB (103071005): interleukin-2 receptor subunit beta [K05069]
LAMC3 (103071106): laminin subunit gamma-3 [K06247]
ITGA11 (103071141): integrin alpha-11 [K06587]
BCL2L11 (103071175): bcl-2-like protein 11 isoform X1 [K16341]
ITGA7 (103071252): integrin alpha-7 isoform X1 [K06583]
EPO (103071263): erythropoietin [K05437]
COL6A3 (103071281): LOW QUALITY PROTEIN: collagen alpha-3(VI) chain [K06238]
SGK2 (103071415): serine/threonine-protein kinase Sgk2 isoform X1 [K13303; EC 2.7.11.1]
LAMB4 (103071469): LOW QUALITY PROTEIN: laminin subunit beta-4 [K06245]
PDGFRA (103071473): platelet-derived growth factor receptor alpha [K04363; EC 2.7.10.1]
EFNA3 (103071477): ephrin-A3 isoform X1 [K05462]
IL2 (103071508): interleukin-2 [K05429]
LPAR5 (103071546): lysophosphatidic acid receptor 5 [K08390]
CREB3L2 (103071696): cyclic AMP-responsive element-binding protein 3-like protein 2 [K09048]
LAMB1 (103071744): laminin subunit beta-1 [K05636]
NTRK1 (103071756): high affinity nerve growth factor receptor isoform X1 [K03176; EC 2.7.10.1]
FGF18 (103071879): fibroblast growth factor 18 [K04358]
LPAR6 (103071883): lysophosphatidic acid receptor 6 [K04273]
SGK1 (103071928): serine/threonine-protein kinase Sgk1 isoform X1 [K13302; EC 2.7.11.1]
EFNA4 (103071944): ephrin-A4 isoform X1 [K05462]
EGFR (103071962): epidermal growth factor receptor isoform X1 [K04361; EC 2.7.10.1]
LAMB2 (103071970): laminin subunit beta-2 [K06243]
COL1A1 (103071971): collagen type I alpha [K06236]
GNB2 (103072092): guanine nucleotide-binding protein G(I)/G(S)/G(T) subunit beta-2 [K04537]
DDIT4 (103072118): DNA damage-inducible transcript 4 protein [K08270]
PKN1 (103072184): serine/threonine-protein kinase N1 isoform X1 [K06071; EC 2.7.11.13]
PKN3 (103072382): serine/threonine-protein kinase N3 [K23692; EC 2.7.11.13]
OSM (103072416): oncostatin-M [K05418]
ANGPT1 (103072433): angiopoietin-1 isoform X1 [K05465]
CCND3 (103072491): G1/S-specific cyclin-D3 isoform X1 [K10152]
COL9A3 (103072598): collagen alpha-3(IX) chain [K08131]
JAK1 (103072682): tyrosine-protein kinase JAK1 [K11217; EC 2.7.10.2]
FGF16 (103072981): fibroblast growth factor 16 [K04358]
VWF (103073004): von Willebrand factor [K03900]
PRKCA (103073028): protein kinase C alpha type isoform X1 [K02677; EC 2.7.11.13]
LPAR3 (103073033): lysophosphatidic acid receptor 3 [K04294]
FASLG (103073066): tumor necrosis factor ligand superfamily member 6 [K04389]
103073219: LOW QUALITY PROTEIN: interferon alpha-8-like [K05414]
ITGA3 (103073252): integrin alpha-3 isoform X1 [K06482]
LAMA5 (103073424): laminin subunit alpha-5 [K06240]
103073470: breast cancer type 1 susceptibility protein homolog [K10605; EC 2.3.2.27]
RPS6KB2 (103073645): ribosomal protein S6 kinase beta-2 [K04688; EC 2.7.11.1]
IFNB1 (103073772): interferon beta-2-like [K05415]
EGF (103073883): pro-epidermal growth factor isoform X1 [K04357]
103074001: 14-3-3 protein beta/theta/zeta [K16197]
IRS1 (103074278): insulin receptor substrate 1 [K16172]
PTEN (103074298): phosphatidylinositol 3,4,5-trisphosphate 3-phosphatase and dual-specificity protein phosphatase PTEN [K01110; EC 3.1.3.16, 3.1.3.48, 3.1.3.67]
FLT4 (103074358): vascular endothelial growth factor receptor 3 [K05097; EC 2.7.10.1]
FGF23 (103074388): fibroblast growth factor 23 [K22428]
RBL2 (103074426): retinoblastoma-like protein 2 isoform X1 [K16332]
ITGA5 (103074553): integrin alpha-5 [K06484]
PPP2R5B (103074623): serine/threonine-protein phosphatase 2A 56 kDa regulatory subunit beta isoform isoform X1 [K11584]
TLR4 (103074659): toll-like receptor 4 [K10160]
PPP2CA (103074714): serine/threonine-protein phosphatase 2A catalytic subunit alpha isoform [K04382; EC 3.1.3.16]
EIF4EBP1 (103074746): eukaryotic translation initiation factor 4E-binding protein 1 [K07205]
RAC1 (103074749): ras-related C3 botulinum toxin substrate 1 isoform X1 [K04392]
GSK3B (103074757): glycogen synthase kinase-3 beta isoform X1 [K03083; EC 2.7.11.26]
LPAR2 (103074802): lysophosphatidic acid receptor 2 [K04291]
VEGFC (103074827): vascular endothelial growth factor C [K05449]
COL4A3 (103074830): collagen alpha-3(IV) chain [K06237]
PRKAA1 (103074848): 5'-AMP-activated protein kinase catalytic subunit alpha-1 isoform X1 [K07198; EC 2.7.11.31]
IKBKG (103074882): NF-kappa-B essential modulator isoform X1 [K07210]
GYS2 (103074944): glycogen [starch] synthase, liver [K00693; EC 2.4.1.11]
103075075: putative V-set and immunoglobulin domain-containing-like protein IGHV4OR15-8-like [K06856]
NTF3 (103075247): neurotrophin-3 [K04356]
CSF3R (103075275): granulocyte colony-stimulating factor receptor [K05061]
TSC2 (103075350): tuberin [K07207]
ITGA2B (103075356): integrin alpha-IIb [K06476]
103075361: putative V-set and immunoglobulin domain-containing-like protein IGHV4OR15-8-like [K06856]
IL7 (103075444): interleukin-7 isoform X1 [K05431]
103075492: guanine nucleotide-binding protein G(I)/G(S)/G(O) subunit gamma-5 [K04542]
PPP2R2B (103075527): serine/threonine-protein phosphatase 2A 55 kDa regulatory subunit B beta isoform isoform X1 [K04354]
MAPK3 (103075543): mitogen-activated protein kinase 3 [K04371; EC 2.7.11.24]
ERBB2 (103075672): receptor tyrosine-protein kinase erbB-2 [K05083; EC 2.7.10.1]
GNG3 (103075748): guanine nucleotide-binding protein G(I)/G(S)/G(O) subunit gamma-3 [K04540]
MAGI1 (103075939): LOW QUALITY PROTEIN: membrane-associated guanylate kinase, WW and PDZ domain-containing protein 1 [K05631]
ANGPT2 (103075969): angiopoietin-2 [K05466]
CREB1 (103075978): cyclic AMP-responsive element-binding protein 1 [K05870]
HRAS (103076043): GTPase HRas isoform X1 [K02833]
AKT1 (103076365): RAC-alpha serine/threonine-protein kinase isoform X1 [K04456; EC 2.7.11.1]
PDGFC (103076387): platelet-derived growth factor C [K05450]
PIK3R6 (103076642): phosphoinositide 3-kinase regulatory subunit 6 [K21290]
NGFR (103076750): tumor necrosis factor receptor superfamily member 16 [K02583]
VTN (103076801): vitronectin isoform X1 [K06251]
JAK2 (103076804): tyrosine-protein kinase JAK2 [K04447; EC 2.7.10.2]
PIK3R5 (103076917): phosphoinositide 3-kinase regulatory subunit 5 [K21290]
TGFA (103076982): protransforming growth factor alpha [K08774]
NR4A1 (103077071): nuclear receptor subfamily 4 group A member 1 isoform X1 [K04465]
ITGA4 (103077106): integrin alpha-4 [K06483]
PPP2R5A (103077162): serine/threonine-protein phosphatase 2A 56 kDa regulatory subunit alpha isoform [K11584]
ITGB4 (103077180): integrin beta-4 [K06525]
G6PC1 (103077238): glucose-6-phosphatase [K01084; EC 3.1.3.9]
GNG13 (103077256): guanine nucleotide-binding protein G(I)/G(S)/G(O) subunit gamma-13 [K04547]
BCL2 (103077294): apoptosis regulator Bcl-2 [K02161]
TNC (103077329): tenascin isoform X1 [K06252]
FGF6 (103077422): fibroblast growth factor 6 [K04358]
GH1 (103077460): somatotropin [K05438]
PSPN (103077552): persephin [K25416]
KRAS (103077579): GTPase KRas [K07827]
CSF1 (103077876): macrophage colony-stimulating factor 1 isoform X1 [K05453]
G6PC2 (103077901): glucose-6-phosphatase 2 isoform X1 [K01084; EC 3.1.3.9]
CCND2 (103077970): G1/S-specific cyclin-D2 [K10151]
COL6A2 (103077986): collagen alpha-2(VI) chain isoform X1 [K06238]
F2R (103078013): proteinase-activated receptor 1 [K03914]
LPAR4 (103078023): lysophosphatidic acid receptor 4 isoform X1 [K04275]
IL6R (103078095): interleukin-6 receptor subunit alpha [K05055]
ITGA6 (103078101): integrin alpha-6 [K06485]
CCNE1 (103078168): G1/S-specific cyclin-E1 [K06626]
NRTN (103078286): neurturin [K25414]
COL2A1 (103078299): collagen alpha-1(II) chain isoform X1 [K19719]
YWHAB (103078303): 14-3-3 protein beta/alpha [K16197]
ERBB4 (103078350): receptor tyrosine-protein kinase erbB-4-like isoform X1 [K05085; EC 2.7.10.1]
FGFR4 (103078406): fibroblast growth factor receptor 4 isoform X1 [K05095; EC 2.7.10.1]
LAMA2 (103078532): laminin subunit alpha-2 isoform X1 [K05637]
PIK3R3 (103078725): LOW QUALITY PROTEIN: phosphatidylinositol 3-kinase regulatory subunit gamma [K02649]
SPP1 (103078728): osteopontin isoform X1 [K06250]
COL4A4 (103078804): collagen alpha-4(IV) chain [K06237]
CSF3 (103078877): granulocyte colony-stimulating factor [K05423]
IGF1 (103078928): insulin-like growth factor I isoform X1 [K05459]
PPP2R5D (103079037): serine/threonine-protein phosphatase 2A 56 kDa regulatory subunit delta isoform isoform X1 [K11584]
HGF (103079072): hepatocyte growth factor isoform X1 [K05460]
SOS1 (103079242): son of sevenless homolog 1 [K03099]
FLT1 (103079754): vascular endothelial growth factor receptor 1 isoform X1 [K05096; EC 2.7.10.1]
GRB2 (103079766): growth factor receptor-bound protein 2 isoform X1 [K04364]
SYK (103079796): tyrosine-protein kinase SYK isoform X1 [K05855; EC 2.7.10.2]
PRLR (103079910): prolactin receptor isoform X1 [K05081]
RPS6 (103079925): 40S ribosomal protein S6 [K02991]
PHLPP1 (103079968): PH domain leucine-rich repeat-containing protein phosphatase 1 [K16340; EC 3.1.3.16]
IBSP (103080002): bone sialoprotein 2 [K06253]
EFNA5 (103080206): ephrin-A5 [K05462]
RHEB (103080271): GTP-binding protein Rheb [K07208]
FLT3 (103080479): receptor-type tyrosine-protein kinase FLT3 [K05092; EC 2.7.10.1]
KITLG (103080643): kit ligand isoform X1 [K05461]
THBS1 (103080694): thrombospondin-1 [K16857]
CDKN1A (103080733): cyclin-dependent kinase inhibitor 1 isoform X1 [K06625]
BCL2L1 (103080887): bcl-2-like protein 1 isoform X1 [K04570]
FGF3 (103080890): LOW QUALITY PROTEIN: fibroblast growth factor 3 [K04358]
SOS2 (103081084): son of sevenless homolog 2-like [K03099]
BRCA1 (103081109): breast cancer type 1 susceptibility protein homolog [K10605; EC 2.3.2.27]
HSP90B1 (103081131): endoplasmin [K09487]
103081170: uncharacterized protein LOC103081170 [K22603]
103081180: oncostatin M receptor [K05057]
IGF1R (103081291): insulin-like growth factor 1 receptor [K05087; EC 2.7.10.1]
CDK6 (103081338): cyclin-dependent kinase 6 [K02091; EC 2.7.11.22]
MDM2 (103081431): E3 ubiquitin-protein ligase Mdm2 isoform X1 [K06643; EC 2.3.2.27]
ITGB7 (103081453): integrin beta-7 [K06590]
JAK3 (103081519): tyrosine-protein kinase JAK3 [K11218; EC 2.7.10.2]
IL6 (103081545): LOW QUALITY PROTEIN: interleukin-6 [K05405]
LAMA1 (103081594): laminin subunit alpha-1 [K05637]
CDC37 (103081604): hsp90 co-chaperone Cdc37 [K09554]
PDPK1 (103081765): 3-phosphoinositide-dependent protein kinase 1 isoform X1 [K06276; EC 2.7.11.1]
CREB5 (103081811): cyclic AMP-responsive element-binding protein 5 isoform X1 [K09047]
FGF21 (103081969): fibroblast growth factor 21 [K22429]
EIF4B (103081992): eukaryotic translation initiation factor 4B [K03258]
PGF (103082053): placenta growth factor isoform X1 [K16859]
PPP2R1A (103082213): serine/threonine-protein phosphatase 2A 65 kDa regulatory subunit A alpha isoform-like isoform X1 [K03456]
YWHAH (103082303): 14-3-3 protein eta [K16198]
ITGB6 (103082310): integrin beta-6 isoform X1 [K06589]
PDGFRB (103082363): platelet-derived growth factor receptor beta isoform X1 [K05089; EC 2.7.10.1]
EPHA2 (103082417): ephrin type-A receptor 2 [K05103; EC 2.7.10.1]
PTK2 (103082438): focal adhesion kinase 1 [K05725; EC 2.7.10.2]
SGK3 (103082546): serine/threonine-protein kinase Sgk3 isoform X1 [K13304; EC 2.7.11.1]
PIK3AP1 (103082763): phosphoinositide 3-kinase adapter protein 1 [K12230]
MAP2K1 (103082805): dual specificity mitogen-activated protein kinase kinase 1 isoform X1 [K04368; EC 2.7.12.2]
GNG4 (103082839): guanine nucleotide-binding protein G(I)/G(S)/G(O) subunit gamma-4 [K04541]
PCK1 (103082904): phosphoenolpyruvate carboxykinase, cytosolic [GTP] [K01596; EC 4.1.1.32]
CD19 (103082933): B-lymphocyte antigen CD19 [K06465]
ATF4 (103083306): cyclic AMP-dependent transcription factor ATF-4 [K04374]
IL3RA (103083417): interleukin-3 receptor subunit alpha [K04737]
COL9A2 (103083485): collagen alpha-2(IX) chain [K08131]
BAD (103083608): bcl2 antagonist of cell death [K02158]
THBS4 (103083668): thrombospondin-4 [K04659]
RXRA (103083851): retinoic acid receptor RXR-alpha isoform X1 [K08524]
MTOR (103083889): serine/threonine-protein kinase mTOR [K07203; EC 2.7.11.1]
PIK3R2 (103083960): phosphatidylinositol 3-kinase regulatory subunit beta [K02649]
FGF10 (103083967): fibroblast growth factor 10 [K04358]
NGF (103084220): beta-nerve growth factor [K02582]
FN1 (103084224): LOW QUALITY PROTEIN: fibronectin [K05717]
103084253: 14-3-3 protein gamma/eta [K16198]
FOXO3 (103084467): forkhead box protein O3 [K09408]
GNB4 (103084472): guanine nucleotide-binding protein subunit beta-4 [K04538]
IGF2 (103084737): insulin-like growth factor II isoform X1 [K13769]
LAMA3 (103084753): laminin subunit alpha-3 [K06240]
CDK4 (103084826): cyclin-dependent kinase 4 [K02089; EC 2.7.11.22]
YWHAG (103084836): LOW QUALITY PROTEIN: tyrosine 3-monooxygenase/tryptophan 5-monooxygenase activation protein, gamma [K16198]
COL6A1 (103084946): collagen alpha-1(VI) chain [K06238]
AKT2 (103084975): RAC-beta serine/threonine-protein kinase isoform X1 [K04456; EC 2.7.11.1]
GYS1 (103084996): glycogen [starch] synthase, muscle isoform X1 [K00693; EC 2.4.1.11]
PDGFD (103085046): platelet-derived growth factor D-like isoform X1 [K05450]
BDNF (103085069): brain-derived neurotrophic factor isoform X1 [K04355]
PDGFB (103085145): platelet-derived growth factor subunit B isoform X1 [K17386]
CHUK (103085220): inhibitor of nuclear factor kappa-B kinase subunit alpha [K04467; EC 2.7.11.10]
PPP2R2A (103085298): serine/threonine-protein phosphatase 2A 55 kDa regulatory subunit B alpha isoform isoform X1 [K04354]
PIK3CA (103085303): phosphatidylinositol 4,5-bisphosphate 3-kinase catalytic subunit alpha isoform [K00922; EC 2.7.1.153]
VEGFB (103085446): vascular endothelial growth factor B isoform X1 [K16858]
IL4R (103085500): interleukin-4 receptor subunit alpha isoform X1 [K05071]
YWHAZ (103085559): 14-3-3 protein zeta/delta isoform X1 [K16197]
INSR (103085622): insulin receptor isoform X1 [K04527; EC 2.7.10.1]
CREB3L4 (103085711): cyclic AMP-responsive element-binding protein 3-like protein 4 isoform X1 [K09048]
EIF4E2 (103085727): eukaryotic translation initiation factor 4E type 2 isoform X1 [K03259]
INS (103085742): insulin [K04526]
ITGA2 (103085988): integrin alpha-2 [K06481]
MLST8 (103086163): target of rapamycin complex subunit LST8 isoform X1 [K08266]
CREB3 (103086171): cyclic AMP-responsive element-binding protein 3 isoform X1 [K09048]
YWHAQ (103086266): 14-3-3 protein theta [K16197]
FGF7 (103086359): fibroblast growth factor 7 [K04358]
NTF4 (103086387): neurotrophin-4 [K12457]
THBS2 (103086398): LOW QUALITY PROTEIN: thrombospondin-2 [K04659]
FGFR3 (103086424): fibroblast growth factor receptor 3 isoform X1 [K05094; EC 2.7.10.1]
ITGA1 (103086550): integrin alpha-1 isoform X1 [K06480]
PPP2R3A (103086552): serine/threonine-protein phosphatase 2A regulatory subunit B'' subunit alpha isoform X1 [K11583]
EIF4E (103086573): eukaryotic translation initiation factor 4E [K03259]
CRTC2 (103086651): CREB-regulated transcription coactivator 2 [K16333]
RELN (103086689): reelin isoform X1 [K06249; EC 3.4.21.-]
CASP9 (103086745): caspase-9 isoform X1 [K04399; EC 3.4.22.62]
PPP2CB (103086967): serine/threonine-protein phosphatase 2A catalytic subunit beta isoform [K04382; EC 3.1.3.16]
CREB3L1 (103087008): cyclic AMP-responsive element-binding protein 3-like protein 1 [K09048]
ITGAV (103087072): integrin alpha-V [K06487]
VEGFD (103087133): vascular endothelial growth factor D [K05449]
LAMB3 (103087166): laminin subunit beta-3 [K06244]
ERBB3 (103087241): receptor tyrosine-protein kinase erbB-3 [K05084; EC 2.7.10.1]
NOS3 (103087259): nitric oxide synthase, endothelial isoform X1 [K13242; EC 1.14.13.39]
RELA (103087304): transcription factor p65 isoform X1 [K04735]
IL2RG (103087530): cytokine receptor common subunit gamma [K05070]
CCNE2 (103087546): G1/S-specific cyclin-E2 [K06626]
HSP90AA1 (103087641): heat shock protein HSP 90-alpha [K04079]
TNXB (103087655): LOW QUALITY PROTEIN: tenascin-X [K06252]
FGF22 (103087751): LOW QUALITY PROTEIN: fibroblast growth factor 22 [K04358]
PPP2R3B (103087752): serine/threonine-protein phosphatase 2A regulatory subunit B'' subunit beta [K11583]
KDR (103087802): vascular endothelial growth factor receptor 2 [K05098; EC 2.7.10.1]
PPP2R5C (103087914): serine/threonine-protein phosphatase 2A 56 kDa regulatory subunit gamma isoform isoform X1 [K11584]
RAF1 (103087933): RAF proto-oncogene serine/threonine-protein kinase isoform X1 [K04366; EC 2.7.11.1]
FGF17 (103088257): fibroblast growth factor 17 isoform X1 [K04358]
TSC1 (103088278): hamartin isoform X1 [K07206]
YWHAE (103088362): 14-3-3 protein epsilon [K06630]
COL4A1 (103088369): collagen alpha-1(IV) chain [K06237]
103088616: collagen type VI alpha [K06238]
IKBKB (103088633): inhibitor of nuclear factor kappa-B kinase subunit beta [K07209; EC 2.7.11.10]
RPTOR (103088660): regulatory-associated protein of mTOR isoform X1 [K07204]
PIK3CB (103088756): phosphatidylinositol 4,5-bisphosphate 3-kinase catalytic subunit beta isoform [K00922; EC 2.7.1.153]
TNR (103088802): tenascin-R [K06252]
103088885: collagen type VI alpha [K06238]
IL3 (103088921): interleukin-3 [K04736]
GNB5 (103088923): guanine nucleotide-binding protein subunit beta-5 isoform X1 [K04539]
PHLPP2 (103088926): PH domain leucine-rich repeat-containing protein phosphatase 2 isoform X1 [K16340; EC 3.1.3.16]
ITGB5 (103089053): integrin beta-5 [K06588]
ATF2 (103089070): cyclic AMP-dependent transcription factor ATF-2 isoform X1 [K04450]
VEGFA (103089095): vascular endothelial growth factor A isoform X1 [K05448]
CDK2 (103089138): cyclin-dependent kinase 2 isoform X1 [K02206; EC 2.7.11.22]
PDGFA (103089216): platelet-derived growth factor subunit A [K04359]
PKN2 (103089226): serine/threonine-protein kinase N2 isoform X1 [K23691; EC 2.7.11.13]
PIK3CD (103089257): LOW QUALITY PROTEIN: phosphatidylinositol 4,5-bisphosphate 3-kinase catalytic subunit delta isoform [K00922; EC 2.7.1.153]
TNN (103089331): tenascin-N [K06252]
IL7R (103089375): interleukin-7 receptor subunit alpha [K05072]
COL9A1 (103089400): collagen alpha-1(IX) chain isoform X1 [K08131]
MTCP1 (103089406): protein p13 MTCP-1 [K16837]
COL4A2 (103089438): collagen alpha-2(IV) chain [K06237]
ITGA9 (103089640): integrin alpha-9 [K06585]
EIF4E1B (103089643): eukaryotic translation initiation factor 4E type 1B [K03259]
103089724: guanine nucleotide-binding protein G(T) subunit gamma-T1 [K04548]
GNG10 (103089745): guanine nucleotide-binding protein G(I)/G(S)/G(O) subunit gamma-10 [K04545]
GNB3 (103089752): guanine nucleotide-binding protein G(I)/G(S)/G(T) subunit beta-3 [K07825]
TP53 (103089875): cellular tumor antigen p53 isoform X1 [K04451]
PCK2 (103089912): phosphoenolpyruvate carboxykinase [GTP], mitochondrial [K01596; EC 4.1.1.32]
MYC (103089962): myc proto-oncogene protein isoform X1 [K04377]
LAMC1 (103090009): LOW QUALITY PROTEIN: laminin subunit gamma-1 [K05635]
FGF4 (103090085): fibroblast growth factor 4 [K04358]
FGF1 (103090095): fibroblast growth factor 1 isoform X1 [K18496]
ITGA8 (103090157): integrin alpha-8 [K06584]
TLR2 (103090179): toll-like receptor 2-like isoform X1 [K10159]
ITGB8 (103090223): integrin beta-8 isoform X1 [K06591]
IL2RA (103090256): interleukin-2 receptor subunit alpha [K05068]
LAMC2 (103090274): laminin subunit gamma-2 [K06246]
RPS6KB1 (103090358): ribosomal protein S6 kinase beta-1 isoform X1 [K04688; EC 2.7.11.1]
PPP2R2D (103090378): serine/threonine-protein phosphatase 2A 55 kDa regulatory subunit B delta isoform [K04354]
GDNF (103090480): glial cell line-derived neurotrophic factor isoform X1 [K05452]
PPP2R3C (103090518): serine/threonine-protein phosphatase 2A regulatory subunit B'' subunit gamma isoform X1 [K11583]
CCND1 (103090612): G1/S-specific cyclin-D1 [K04503]
103090661: interferon alpha-1-like [K05414]
ANGPT4 (103090694): angiopoietin-4 [K05467]
ARTN (103090714): artemin [K25415]
MAP2K2 (103090769): dual specificity mitogen-activated protein kinase kinase 2 [K04369; EC 2.7.12.2]
FGFR2 (103090812): fibroblast growth factor receptor 2 isoform X1 [K05093; EC 2.7.10.1]
EPOR (103090844): erythropoietin receptor [K05079]
TCL1B (103090870): T-cell leukemia/lymphoma protein 1B [K16836]
FGF2 (103090898): LOW QUALITY PROTEIN: fibroblast growth factor 2 [K18497]
COMP (103090939): cartilage oligomeric matrix protein isoform X1 [K04659]
MCL1 (103090946): induced myeloid leukemia cell differentiation protein Mcl-1 homolog isoform X1 [K02539]
MET (103090984): hepatocyte growth factor receptor isoform X1 [K05099; EC 2.7.10.1]
FGF20 (103091027): fibroblast growth factor 20 [K04358]
CREB3L3 (103091030): cyclic AMP-responsive element-binding protein 3-like protein 3 isoform X1 [K09048]
FGF9 (103091045): fibroblast growth factor 9 [K04358]
LPAR1 (103091078): lysophosphatidic acid receptor 1 [K04289]
GNG8 (103091114): guanine nucleotide-binding protein G(I)/G(S)/G(O) subunit gamma-8 [K04544]
TCL1A (103091152): T-cell leukemia/lymphoma protein 1A [K10167]
103091202: interferon alpha-1-like [K05414]
FLT3LG (103091506): fms-related tyrosine kinase 3 ligand isoform X1 [K05454]
THEM4 (103091662): acyl-coenzyme A thioesterase THEM4 [K16339; EC 3.1.2.2]
COL4A5 (103091674): collagen alpha-5(IV) chain isoform X1 [K06237]

[Compounds on the reference map, across all species]
AMP; Nitric oxide; 1-Phosphatidyl-D-myo-inositol 4,5-bisphosphate; Phosphatidylinositol-3,4,5-trisphosphate

[Related pathways]
Glycolysis / Gluconeogenesis; MAPK signaling pathway; ErbB signaling pathway; Chemokine signaling pathway; NF-kappa B signaling pathway; FoxO signaling pathway; Cell cycle; p53 signaling pathway; mTOR signaling pathway; Apoptosis; VEGF signaling pathway; Focal adhesion; Toll-like receptor signaling pathway; JAK-STAT signaling pathway; B cell receptor signaling pathway; Insulin signaling pathway
